Regulon: Aco000069 targets
Species: Ananas comosus
Database: PlantRegMap
Method: promoter scan with the factor's binding motif, no further support

Genes with the motif in their promoter (219):
Aco000470, Aco020211, Aco016654, Aco014619, Aco018673, Aco012795, Aco025393, Aco029670, Aco016480, Aco018251, Aco006365, Aco003377, Aco008408, Aco030354, Aco021549, Aco002965, Aco009164, Aco012185, Aco003371, Aco015344, Aco029022, Aco031584, Aco013388, Aco011678, Aco021429,
Aco001814, Aco012732, Aco023093, Aco015541, Aco005061, Aco025469, Aco004947, Aco017489, Aco024039, Aco005004, Aco021965, Aco025163, Aco017979, Aco009288, Aco003922, Aco006602, Aco026181, Aco013242, Aco001766, Aco025938, Aco000442, Aco017492, Aco027415, Aco007411, Aco011428,
Aco017078, Aco009168, Aco017787, Aco027186, Aco005651, Aco011531, Aco027533, Aco005682, Aco009379, Aco006054, Aco006541, Aco019908, Aco021805, Aco005541, Aco011565, Aco017488, Aco011506, Aco005755, Aco002681, Aco012127, Aco020561, Aco001451, Aco017381, Aco018078, Aco014355,
Aco004729, Aco027739, Aco028884, Aco031170, Aco012919, Aco012176, Aco008276, Aco005040, Aco016712, Aco006982, Aco010497, Aco015052, Aco030319, Aco008321, Aco020044, Aco011949, Aco002503, Aco011761, Aco022985, Aco014800, Aco026688, Aco018316, Aco014907, Aco008172, Aco017666,
Aco004447, Aco001150, Aco004110, Aco004357, Aco002358, Aco013493, Aco007485, Aco010283, Aco027009, Aco003282, Aco021855, Aco016634, Aco017960, Aco017351, Aco009605, Aco007115, Aco018023, Aco026939, Aco030241, Aco001205, Aco002445, Aco022106, Aco000340, Aco023260, Aco016799,
Aco031825, Aco008358, Aco030293, Aco020932, Aco019353, Aco015188, Aco029356, Aco027164, Aco002973, Aco020225, Aco014010, Aco010496, Aco002302, Aco014304, Aco005917, Aco029400, Aco030152, Aco004211, Aco004309, Aco009122, Aco012057, Aco017428, Aco003642, Aco016605, Aco002934,
Aco012884, Aco000933, Aco012543, Aco023292, Aco002644, Aco030541, Aco029907, Aco028430, Aco002502, Aco014869, Aco007116, Aco016702, Aco004752, Aco011182, Aco018580, Aco003686, Aco028235, Aco004838, Aco010544, Aco023544, Aco003771, Aco005442, Aco015079, Aco000962, Aco000086,
Aco000833, Aco018917, Aco003405, Aco004837, Aco030727, Aco015308, Aco006780, Aco008804, Aco010008, Aco010009, Aco016703, Aco006031, Aco007227, Aco030809, Aco002600, Aco027378, Aco013207, Aco014358, Aco016848, Aco000522, Aco012595, Aco014741, Aco009151, Aco008667, Aco031519,
Aco006451, Aco006230, Aco009363, Aco014457, Aco002033, Aco028004, Aco024860, Aco014353, Aco017582, Aco018051, Aco015242, Aco003540, Aco012854, Aco026349, Aco013644, Aco015673, Aco005465, Aco005305, Aco014801
